Organism: Setaria italica
Source: MapMan bin assignment (PLAZA 5.0)

Genes assigned to this bin (1):
- Seita.3G010700

MapMan bin: RNA processing > RNA modification > adenosine deamination > tRNA adenosine deaminase (TAD1)
Identifier: 16.5.1.1
Parent bin: RNA processing > RNA modification > adenosine deamination
